UMP biosynthesis via salvage pathway in Martinezella paranaensis

Class: Pyrimidine metabolism. Proteins placed by automatic annotation (unreviewed entries).

Sub-pathway: UMP from uracil
Step 1 of 1: uracil phosphoribosyltransferase (EC 2.4.2.9). Genes: upp (GGD50_005393, A0A7W8XW92)
  UMP + diphosphate = 5-phospho-alpha-D-ribose 1-diphosphate + uracil [RHEA:13017]
